Pathway: Biotin metabolism - Aromatoleum petrolei
KEGG pathway apet00780
Organism: Aromatoleum petrolei (Prokaryotes > Bacteria > Betaproteobacteria > Aromatoleum)
Genes are placed on KEGG's reference pathway by orthology. The organism may not use every step.
Class: Metabolism > Metabolism of cofactors and vitamins

Biotin (vitamin H or vitamin B7) is the essential cofactor of biotin-dependent carboxylases, such as pyruvate carboxylase and acetyl-CoA carboxylase. Mammals cannot synthesize biotin, while in bacteria, fungi, and plants it is synthesized from pimelate thioester through different pathways. In E. coli and many organisms, pimelate thioester is derived from malonyl-ACP. The pathway starts with the methylation to malonyl-ACP methyl ester, followed by the fatty acid chain elongation cycle to form pimeloyl-ACP methyl ester, which is then demethylated to form pimeloyl-ACP. Pimeloyl-ACP is converted to biotin through the final four steps in the biotin bicyclic ring assembly, which are conserved among biotin-producing organisms. In B. subtilis, biotin is derived from pimeloyl-ACP formed by oxidative cleavage of long-chain acyl-ACPs. Some bacteria synthesize biotin from pimeloyl-CoA derived from pimelate. Biotin is covalently attached to biotin-dependent carboxylase by biotin protein ligase, also known as holocarboxylase synthase in mammals, to form an active holocarboxylase. After degradation of the biotinylated carboxylase into biocytin, it is further degraded by biotinidase to release free biotin, which is recycled in holocarboxylase synthesis. Biotin is catabolized by beta-oxidation of the valeric acid side chain or oxidation of sulfur in the heterocyclic ring.

Pimeloyl-ACP biosynthesis, BioC-BioH pathway, malonyl-ACP => pimeloyl-ACP (module M00572, complete in this genome)
(1) Malonyl-[acyl-carrier protein] => Malonyl-[acp] methyl ester. S-Adenosyl-L-methionine + Malonyl-[acyl-carrier protein] <=> S-Adenosyl-L-homocysteine + Malonyl-[acp] methyl ester (R09543, EC 2.1.1.197). Catalysed by malonyl-CoA O-methyltransferase: bioC1 (ToN1_01110), bioC2 (ToN1_35250).
(2) Malonyl-[acp] methyl ester => 3-Ketoglutaryl-[acp] methyl ester. Malonyl-[acp] methyl ester + Malonyl-[acyl-carrier protein] <=> 3-Ketoglutaryl-[acp] methyl ester + CO2 + Acyl-carrier protein (R10115, EC 2.3.1.179, 2.3.1.41). Catalysed by 3-oxoacyl-[acyl-carrier-protein] synthase I: ToN1_47170; 3-oxoacyl-[acyl-carrier-protein] synthase II: fabF1 (ToN1_10000), ToN1_47980, fabF2 (ToN1_49990).
(3) 3-Ketoglutaryl-[acp] methyl ester => 3-Hydroxyglutaryl-[acp] methyl ester. 3-Ketoglutaryl-[acp] methyl ester + NADPH + H+ <=> 3-Hydroxyglutaryl-[acp] methyl ester + NADP+ (R10116, EC 1.1.1.100). Catalysed by 3-oxoacyl-[acyl-carrier protein] reductase: ToN1_05910, ToN1_06080, ToN1_06530, fabG1 (ToN1_10020), ToN1_47140, fabG3 (ToN1_48970).
(4) 3-Hydroxyglutaryl-[acp] methyl ester => Enoylglutaryl-[acp] methyl ester. 3-Hydroxyglutaryl-[acp] methyl ester <=> Enoylglutaryl-[acp] methyl ester + H2O (R10117, EC 4.2.1.59). Catalysed by 3-hydroxyacyl-[acyl-carrier-protein] dehydratase: fabZ (ToN1_01180), ToN1_47220.
(5) Enoylglutaryl-[acp] methyl ester => Glutaryl-[acp] methyl ester. Enoylglutaryl-[acp] methyl ester + NADPH + H+ <=> Glutaryl-[acp] methyl ester + NADP+ (R10118, EC 1.3.1.10). Catalysed by enoyl-[acyl-carrier protein] reductase I: fabI1 (ToN1_47770), fabI2 (ToN1_49560).
(6) Glutaryl-[acp] methyl ester => 3-Ketopimeloyl-[acp] methyl ester. Glutaryl-[acp] methyl ester + Malonyl-[acyl-carrier protein] <=> 3-Ketopimeloyl-[acp] methyl ester + CO2 + Acyl-carrier protein (R10119, EC 2.3.1.179, 2.3.1.41). Catalysed by 3-oxoacyl-[acyl-carrier-protein] synthase I: ToN1_47170; 3-oxoacyl-[acyl-carrier-protein] synthase II: fabF1, ToN1_47980, fabF2.
(7) 3-Ketopimeloyl-[acp] methyl ester => 3-Hydroxypimeloyl-[acp] methyl ester. 3-Ketopimeloyl-[acp] methyl ester + NADPH + H+ <=> 3-Hydroxypimeloyl-[acp] methyl ester + NADP+ (R10120, EC 1.1.1.100). Catalysed by 3-oxoacyl-[acyl-carrier protein] reductase: ToN1_05910, ToN1_06080, ToN1_06530, fabG1, ToN1_47140, fabG3.
(8) 3-Hydroxypimeloyl-[acp] methyl ester => Enoylpimeloyl-[acp] methyl ester. 3-Hydroxypimeloyl-[acp] methyl ester <=> Enoylpimeloyl-[acp] methyl ester + H2O (R10121, EC 4.2.1.59). Catalysed by 3-hydroxyacyl-[acyl-carrier-protein] dehydratase: fabZ, ToN1_47220.
(9) Enoylpimeloyl-[acp] methyl ester => Pimeloyl-[acyl-carrier protein] methyl ester. Enoylpimeloyl-[acp] methyl ester + NADPH + H+ <=> Pimeloyl-[acyl-carrier protein] methyl ester + NADP+ (R10122, EC 1.3.1.10). Catalysed by enoyl-[acyl-carrier protein] reductase I: fabI1, fabI2.
(10) Pimeloyl-[acyl-carrier protein] methyl ester => Pimeloyl-[acyl-carrier protein]. Pimeloyl-[acyl-carrier protein] methyl ester + H2O <=> Pimeloyl-[acyl-carrier protein] + Methanol (R09725, EC 3.1.1.85). Catalysed by pimeloyl-[acyl-carrier protein] methyl ester esterase: bioH (ToN1_01100).

Biotin biosynthesis, pimeloyl-ACP/CoA => biotin (module M00123, complete in this genome)
(1) Pimeloyl-[acyl-carrier protein] => 8-Amino-7-oxononanoate. Pimeloyl-[acyl-carrier protein] + L-Alanine <=> 8-Amino-7-oxononanoate + Acyl-carrier protein + CO2 (R10124, EC 2.3.1.47). Catalysed by 8-amino-7-oxononanoate synthase: bioF (ToN1_01090).
(2) New starting compound: Pimeloyl-CoA => 8-Amino-7-oxononanoate. Pimeloyl-CoA + L-Alanine <=> 8-Amino-7-oxononanoate + CoA + CO2 (R03210, EC 2.3.1.47). Catalysed by 8-amino-7-oxononanoate synthase: bioF.
(3) 8-Amino-7-oxononanoate => 7,8-Diaminononanoate. S-Adenosyl-L-methionine + 8-Amino-7-oxononanoate <=> S-Adenosyl-4-methylthio-2-oxobutanoate + 7,8-Diaminononanoate (R03231, EC 2.6.1.62). Catalysed by adenosylmethionine---8-amino-7-oxononanoate aminotransferase: bioA (ToN1_01080).
(4) 7,8-Diaminononanoate => Dethiobiotin. ATP + 7,8-Diaminononanoate + CO2 <=> ADP + Orthophosphate + Dethiobiotin (R03182, EC 6.3.3.3). Catalysed by dethiobiotin synthetase: bioD (ToN1_01120).
(5) Dethiobiotin => Biotin. Dethiobiotin + Sulfur donor + 2 S-Adenosyl-L-methionine + 2 e- + 2 H+ <=> Biotin + 2 L-Methionine + 2 5'-Deoxyadenosine (R01078, EC 2.8.1.6). Catalysed by biotin synthase: bioB (ToN1_35260).

Further reactions
* 8-Amino-7-(carboxyamino)nonanoate => Dethiobiotin. 8-Amino-7-(carboxyamino)nonanoate + ATP <=> Dethiobiotin + ADP + Orthophosphate (R12934, EC 6.3.3.3). Catalysed by dethiobiotin synthetase: bioD.
* Biotin => Biotinyl-5'-AMP. ATP + Biotin <=> Diphosphate + Biotinyl-5'-AMP (R01074, EC 6.3.4.15). Catalysed by BirA family transcriptional regulator, biotin operon repressor / biotin---[acetyl-CoA-carboxylase] ligase: ToN1_31570.
* Biotinyl-5'-AMP => Holo-[carboxylase]. Biotinyl-5'-AMP + Apo-[carboxylase] <=> AMP + Holo-[carboxylase] (R05145, EC 6.3.4.15). Catalysed by BirA family transcriptional regulator, biotin operon repressor / biotin---[acetyl-CoA-carboxylase] ligase: ToN1_31570.

Modules complete in this genome
* Biotin biosynthesis, pimeloyl-ACP/CoA => biotin (M00123)
* Pimeloyl-ACP biosynthesis, BioC-BioH pathway, malonyl-ACP => pimeloyl-ACP (M00572)
